Organism: Cucumis sativus
Source: MapMan bin assignment (MapMan store resource 536)

Genes assigned to this bin (11):
csav3_4g032200, csav3_6g005650, csav3_5g032680, csav3_5g028480, csav3_4g001190, csav3_3g035730, csav3_2g010640, csav3_1g012850, csav3_3g017780, csav3_1g005520, csav3_6g013890

MapMan bin: Protein homeostasis > ubiquitin-proteasome system > ubiquitin-fold protein conjugation > ubiquitin conjugation (ubiquitylation) > ubiquitin-ligase E3 activities > RING-domain E3 ligase activities > RING-v-class E3 ligase
Identifier: 19.2.2.1.4.3.4
Parent bin: Protein homeostasis > ubiquitin-proteasome system > ubiquitin-fold protein conjugation > ubiquitin conjugation (ubiquitylation) > ubiquitin-ligase E3 activities > RING-domain E3 ligase activities
